AMP biosynthesis via salvage pathway in Kribbella antiqua

Class: Purine metabolism. Proteins placed by automatic annotation (unreviewed entries).

Sub-pathway: AMP from ADP
Step 1 of 1: adenylate kinase (EC 2.7.4.3). Genes: adk (EV646_104329, A0A4R2ITV3), adk (EV646_103542, A0A4V2S4U6)
  AMP + ATP = 2 ADP [RHEA:12973]

Sub-pathway: AMP from adenine
Step 1 of 1: adenine phosphoribosyltransferase (EC 2.4.2.7). Genes: apt (EV646_11438, A0A4R2IHN5)
  AMP + diphosphate = 5-phospho-alpha-D-ribose 1-diphosphate + adenine [RHEA:16609]
